Chromatin organisation > post-translational histone modification > histone deacetylation > HD1 histone deacetylase family > class-I histone deacetylase activities > SNL-HDA19 histone deacetylase complex > deacetylase component HDA19
Lupinus albus, MapMan bin assignment (PLAZA 5.0)

Identifier: 12.3.2.1.1.2.1
Parent bin: Chromatin organisation > post-translational histone modification > histone deacetylation > HD1 histone deacetylase family > class-I histone deacetylase activities > SNL-HDA19 histone deacetylase complex

Genes assigned to this bin (6):
- Lalb_Chr01g0008251
- Lalb_Chr03g0033721
- Lalb_Chr07g0182931
- Lalb_Chr11g0070321
- Lalb_Chr12g0201841
- Lalb_Chr19g0131791
